cell > division;protein > postranslational modification > kinase;protein > postranslational modification
Chlamydomonas reinhardtii, MapMan bin assignment (MapMan 3, JGI v5.5)

Parent bin: cell > division;protein > postranslational modification > kinase;protein

Genes assigned to this bin (3):
- CHLRE_07g355250v5 (uncharacterized protein)
- CHLRE_07g355400v5 (uncharacterized protein)
- CHLRE_08g372550v5 (uncharacterized protein)
